Photosynthesis > photophosphorylation > photosystem II > assembly > assembly factor (LTO1)
Coffea canephora, MapMan bin assignment (PLAZA 5.0)

Identifier: 1.1.1.3.18
Parent bin: Photosynthesis > photophosphorylation > photosystem II > assembly

Genes assigned to this bin (1):
- Cc07_g11440
